Pathway: Non-alcoholic fatty liver disease - Mus pahari (shrew mouse)
KEGG pathway mpah04932
Organism: Mus pahari (shrew mouse) (Eukaryotes > Animals > Mammals > Rodents)
Projected from a reference pathway through KEGG orthologs, so not all of it need apply to this organism.
Class: Human Diseases > Endocrine and metabolic disease

## Interactions and regulation (reference wiring, genes placed by orthology)
- Key: -> activation, -| inhibition, => induced expression, =| repressed expression, --- binding, -+- dissociation, ..> indirect effect, -/- lost interaction, ... state change.
- Tnf -> Tnfrsf1a
- Tnfrsf1a -> Nfkb1/Rela (indirect effect)
- Nfkb1/Rela => Il6
- Il6 -> Il6r
- Il6r => Socs3 (indirect effect)
- Socs3 -| Irs1/Irs2
- Irs1/Irs2 -> Pik3ca group (Pik3ca, Pik3cd, Pik3cb, Pik3r3, Pik3r1, Pik3r2)
- Pik3ca group -> Akt2/Akt3/Akt1 (indirect effect)
- Akt2/Akt3/Akt1 -| Gsk3a/Gsk3b (phosphorylation)
- 110326410 [INS]/110333420 [INS] -> Insr
- Insr -> Irs1/Irs2
- Lep -> Lepr
- Lepr -> Prkaa2 group (Prkaa2, Prkaa1, Prkab1, Prkab2, Prkag2, Prkag3, Prkag1) (indirect effect)
- D-Glucose -> Mlxip/Mlxipl/Mlx
- Mlxip/Mlxipl/Mlx => Pklr
- Nr1h3 --- Rxra
- the complex of Nr1h3 + Rxra => Srebf1
- Adipoq -> Adipor2/Adipor1
- Adipoq -> Ppara (indirect effect)
- Adipor2/Adipor1 -> Prkaa2 group (indirect effect)
- Ppara --- Rxra
- Fatty acid -> Ppara; Cdc42; Rac1; Tnf; Ern1 (indirect effect)
- Fatty acid -> Faslg
- Tnf -> Mapk8/Mapk10/Mapk9 (indirect effect)
- Mapk8/Mapk10/Mapk9 -> Itch (phosphorylation)
- Itch -> Casp8 (indirect effect)
- Casp8 -> Bid
- Bid -> 110316223 [CYC]/110317786 [CYC]/110332378 [CYC] (indirect effect)
- 110316223 [CYC]/110317786 [CYC]/110332378 [CYC] -> Casp3; Casp7 (indirect effect)
- Rac1 -> Map3k11
- Map3k11 -> Mapk8/Mapk10/Mapk9 (indirect effect)
- Mapk8/Mapk10/Mapk9 -> Fos/Jun
- Cdc42 -> Map3k11
- Ern1 -> Traf2; Xbp1
- Xbp1 => Cebpa
- Traf2 -> Map3k5; Ikbkb
- Map3k5 -> Mapk8/Mapk10/Mapk9
- Ikbkb -> Nfkb1/Rela
- Nfkb1/Rela => Il1a/Il1b; Tnf
- Faslg -> Fas
- Fas -> Casp8 (indirect effect)
- Eif2s1 -> Atf4
- Atf4 -> Ddit3
- Ddit3 -> Bcl2l11
- Bcl2l11 -> Bax

## Genes
- Sdha (110328746): succinate dehydrogenase [ubiquinone] flavoprotein subunit, mitochondrial isoform X1 [K00234; EC 1.3.5.1]
- Sdhb (110323139): succinate dehydrogenase [ubiquinone] iron-sulfur subunit, mitochondrial isoform X1 [K00235; EC 1.3.5.1]
- Sdhc (110322178): succinate dehydrogenase cytochrome b560 subunit, mitochondrial isoform X1 [K00236]
- 110324197: succinate dehydrogenase [ubiquinone] cytochrome b small subunit [K00237]
- Sdhd (110328112): succinate dehydrogenase [ubiquinone] cytochrome b small subunit, mitochondrial [K00237]
- 110333870: cytochrome b-c1 complex subunit Rieske [K00411; EC 7.1.1.8]
- CYTB (36165327): cytochrome b [K00412]
- 110334724: cytochrome c1 [K00413]
- 110327331: cytochrome b-c1 complex subunit 1 [K00414]
- 110318232: cytochrome b-c1 complex subunit 2 [K00415]
- 110323660: cytochrome b-c1 complex subunit 6 [K00416]
- 110334014: cytochrome b-c1 complex subunit 7 [K00417]
- 110332489: cytochrome b-c1 complex subunit 8 [K00418]
- 110330872: cytochrome b-c1 complex subunit 9 [K00419]
- 110326979: cytochrome b-c1 complex subunit 10 [K00420]
- Pik3ca (110319750): phosphatidylinositol 4,5-bisphosphate 3-kinase catalytic subunit alpha isoform isoform X1 [K00922; EC 2.7.1.153]
- Pik3cd (110323448): phosphatidylinositol 4,5-bisphosphate 3-kinase catalytic subunit delta isoform isoform X1 [K00922; EC 2.7.1.153]
- Pik3cb (110327251): phosphatidylinositol 4,5-bisphosphate 3-kinase catalytic subunit beta isoform isoform X1 [K00922; EC 2.7.1.153]
- Bax (110320030): apoptosis regulator BAX isoform X1 [K02159]
- Casp3 (110336608): caspase-3 [K02187; EC 3.4.22.56]
- COX1 (36165346): cytochrome c oxidase subunit I [K02256; EC 7.1.1.9]
- COX2 (36165343): cytochrome c oxidase subunit II [K02261]
- COX3 (36165339): cytochrome c oxidase subunit III [K02262]
- 110319299: cytochrome c oxidase subunit 4 isoform 2 [K02263]
- 110337554: cytochrome c oxidase subunit 4 isoform 1 [K02263]
- 110328046: cytochrome c oxidase subunit 5A [K02264]
- 110322258: cytochrome c oxidase subunit 5B [K02265]
- 110313018: cytochrome c oxidase subunit 6A1 [K02266]
- 110325548: cytochrome c oxidase subunit 6A2 [K02266]
- 110332943: cytochrome c oxidase subunit 6B1 [K02267]
- 110336798: cytochrome c oxidase subunit 6B2 isoform X1 [K02267]
- 110335202: cytochrome c oxidase subunit 6C [K02268]
- 110328169: cytochrome c oxidase subunit 7A2 [K02270]
- Cox7a2l (110335711): LOW QUALITY PROTEIN: cytochrome c oxidase subunit 7A-related protein [K02270]
- 110338814: cytochrome c oxidase subunit 7A1 [K02270]
- 110313979: cytochrome c oxidase subunit 7B [K02271]
- 110330226: cytochrome c oxidase subunit 7B2 [K02271]
- 110329085: cytochrome c oxidase subunit 7C [K02272]
- 110324960: cytochrome c oxidase subunit 8C [K02273]
- 110332346: cytochrome c oxidase subunit 8A [K02273]
- 110339130: cytochrome c oxidase subunit 8B [K02273]
- Nfkb1 (110319789): nuclear factor NF-kappa-B p105 subunit isoform X1 [K02580]
- Pik3r3 (110322865): phosphatidylinositol 3-kinase regulatory subunit gamma isoform X1 [K02649]
- Pik3r1 (110328811): phosphatidylinositol 3-kinase regulatory subunit alpha isoform X1 [K02649]
- Pik3r2 (110336420): phosphatidylinositol 3-kinase regulatory subunit beta [K02649]
- Gsk3b (110329614): glycogen synthase kinase-3 beta isoform X1 [K03083; EC 2.7.11.26]
- Tnf (110335791): tumor necrosis factor isoform X1 [K03156]
- Tnfrsf1a (110316225): tumor necrosis factor receptor superfamily member 1A [K03158]
- Traf2 (110318405): TNF receptor-associated factor 2 isoform X1 [K03173; EC 2.3.2.27]
- Eif2s1 (110324429): eukaryotic translation initiation factor 2 subunit 1 [K03237]
- Ndufs1 (110321204): NADH-ubiquinone oxidoreductase 75 kDa subunit, mitochondrial isoform X1 [K03934; EC 7.1.1.2]
- Ndufs2 (110321406): NADH dehydrogenase [ubiquinone] iron-sulfur protein 2, mitochondrial isoform X1 [K03935; EC 7.1.1.2]
- Ndufs3 (110318572): NADH dehydrogenase [ubiquinone] iron-sulfur protein 3, mitochondrial [K03936; EC 7.1.1.2]
- Ndufs4 (110329019): NADH dehydrogenase [ubiquinone] iron-sulfur protein 4, mitochondrial isoform X1 [K03937]
- Ndufs5 (110323693): NADH dehydrogenase [ubiquinone] iron-sulfur protein 5 [K03938]
- Ndufs6 (110329167): NADH dehydrogenase [ubiquinone] iron-sulfur protein 6, mitochondrial [K03939]
- Ndufs7 (110326881): NADH dehydrogenase [ubiquinone] iron-sulfur protein 7, mitochondrial [K03940; EC 7.1.1.2]
- Ndufs8 (110327359): NADH dehydrogenase [ubiquinone] iron-sulfur protein 8, mitochondrial [K03941; EC 7.1.1.2]
- Ndufv1 (110316888): NADH dehydrogenase [ubiquinone] flavoprotein 1, mitochondrial isoform X1 [K03942; EC 7.1.1.2]
- Ndufv2 (110335628): NADH dehydrogenase [ubiquinone] flavoprotein 2, mitochondrial [K03943; EC 7.1.1.2]
- Ndufv3 (110338235): NADH dehydrogenase [ubiquinone] flavoprotein 3, mitochondrial isoform X1 [K03944]
- Ndufa1 (110313685): NADH dehydrogenase [ubiquinone] 1 alpha subcomplex subunit 1 [K03945]
- Ndufa2 (110333203): NADH dehydrogenase [ubiquinone] 1 alpha subcomplex subunit 2 [K03946]
- Ndufa3 (110337062): NADH dehydrogenase [ubiquinone] 1 alpha subcomplex subunit 3 [K03947]
- Coxfa4 (110317006): cytochrome c oxidase subunit NDUFA4 [K03948]
- Coxfa4l2 (110326234): NADH dehydrogenase [ubiquinone] 1 alpha subcomplex subunit 4-like 2 [K03948]
- Ndufa5 (110316386): NADH dehydrogenase [ubiquinone] 1 alpha subcomplex subunit 5 isoform X1 [K03949]
- Ndufa6 (110335084): NADH dehydrogenase [ubiquinone] 1 alpha subcomplex subunit 6 [K03950]
- Ndufa7 (110335777): NADH dehydrogenase [ubiquinone] 1 alpha subcomplex subunit 7 [K03951]
- Ndufa8 (110318772): NADH dehydrogenase [ubiquinone] 1 alpha subcomplex subunit 8 [K03952]
- Ndufa9 (110316704): LOW QUALITY PROTEIN: NADH dehydrogenase [ubiquinone] 1 alpha subcomplex subunit 9, mitochondrial [K03953]
- Ndufa10 (110321748): NADH dehydrogenase [ubiquinone] 1 alpha subcomplex subunit 10, mitochondrial [K03954]
- Ndufab1 (110328243): acyl carrier protein, mitochondrial [K03955]
- Ndufa11 (110335867): NADH dehydrogenase [ubiquinone] 1 alpha subcomplex subunit 11 [K03956]
- Ndufb1 (110324555): NADH dehydrogenase [ubiquinone] 1 beta subcomplex subunit 1 [K03957]
- Ndufb2 (110317149): NADH dehydrogenase [ubiquinone] 1 beta subcomplex subunit 2, mitochondrial [K03958]
- Ndufb3 (110322308): NADH dehydrogenase [ubiquinone] 1 beta subcomplex subunit 3 [K03959]
- 110326037: NADH dehydrogenase [ubiquinone] 1 beta subcomplex subunit 3-like [K03959]
- Ndufb4 (110329959): NADH dehydrogenase [ubiquinone] 1 beta subcomplex subunit 4 [K03960]
- Ndufb5 (110320492): NADH dehydrogenase [ubiquinone] 1 beta subcomplex subunit 5, mitochondrial isoform X1 [K03961]
- 110333533: NADH dehydrogenase [ubiquinone] 1 beta subcomplex subunit 6-like [K03962]
- Ndufb6 (110338914): NADH dehydrogenase [ubiquinone] 1 beta subcomplex subunit 6 isoform X1 [K03962]
- Ndufb7 (110337650): NADH dehydrogenase [ubiquinone] 1 beta subcomplex subunit 7 [K03963]
- Ndufb8 (110331668): NADH dehydrogenase [ubiquinone] 1 beta subcomplex subunit 8, mitochondrial isoform X1 [K03964]
- Ndufb9 (110334970): NADH dehydrogenase [ubiquinone] 1 beta subcomplex subunit 9 isoform X1 [K03965]
- Ndufb10 (110338345): NADH dehydrogenase [ubiquinone] 1 beta subcomplex subunit 10 [K03966]
- Ndufc1 (110320722): NADH dehydrogenase [ubiquinone] 1 subunit C1, mitochondrial [K03967]
- Ndufc2 (110332408): NADH dehydrogenase [ubiquinone] 1 subunit C2 isoform X1 [K03968]
- Atf4 (110334651): cyclic AMP-dependent transcription factor ATF-4 [K04374]
- Fos (110324365): proto-oncogene c-Fos isoform X1 [K04379]
- Il1a (110319393): interleukin-1 alpha [K04383]
- Faslg (110322215): tumor necrosis factor ligand superfamily member 6 isoform X1 [K04389]
- Fas (110332797): tumor necrosis factor receptor superfamily member 6 [K04390]
- Rac1 (110339030): ras-related C3 botulinum toxin substrate 1 isoform X1 [K04392]
- Cdc42 (110322847): cell division control protein 42 homolog isoform X1 [K04393]
- Casp7 (110328167): caspase-7 [K04397; EC 3.4.22.60]
- Casp8 (110321675): caspase-8 isoform X1 [K04398; EC 3.4.22.61]
- Map3k11 (110327022): mitogen-activated protein kinase kinase kinase 11 [K04419; EC 2.7.11.25]
- Map3k5 (110337870): mitogen-activated protein kinase kinase kinase 5 isoform X1 [K04426; EC 2.7.11.25]
- Mapk8 (110325466): mitogen-activated protein kinase 8 isoform X1 [K04440; EC 2.7.11.24]
- Mapk10 (110330449): mitogen-activated protein kinase 10 isoform X1 [K04440; EC 2.7.11.24]
- Mapk9 (110332652): mitogen-activated protein kinase 9 isoform X1 [K04440; EC 2.7.11.24]
- Mapk11 (110334495): mitogen-activated protein kinase 11 isoform X1 [K04441; EC 2.7.11.24]
- Mapk12 (110334829): mitogen-activated protein kinase 12 isoform X1 [K04441; EC 2.7.11.24]
- Mapk13 (110337896): mitogen-activated protein kinase 13 [K04441; EC 2.7.11.24]
- Mapk14 (110337946): mitogen-activated protein kinase 14 isoform X1 [K04441; EC 2.7.11.24]
- Jun (110323252): transcription factor AP-1 [K04448]
- Ddit3 (110326609): DNA damage-inducible transcript 3 protein [K04452]
- Akt2 (110317258): RAC-beta serine/threonine-protein kinase isoform X1 [K04456; EC 2.7.11.1]
- Akt3 (110322284): RAC-gamma serine/threonine-protein kinase [K04456; EC 2.7.11.1]
- Akt1 (110324386): RAC-alpha serine/threonine-protein kinase isoform X1 [K04456; EC 2.7.11.1]
- Il1b (110319321): interleukin-1 beta isoform X1 [K04519]
- 110326410: insulin-2 [K04526]
- 110333420: insulin-1 [K04526]
- Insr (110336317): insulin receptor isoform X1 [K04527; EC 2.7.10.1]
- Socs3 (110332146): suppressor of cytokine signaling 3 [K04696]
- Bid (110316901): BH3-interacting domain death agonist [K04726]
- Rela (110317041): transcription factor p65 [K04735]
- Il6r (110320682): interleukin-6 receptor subunit alpha isoform X1 [K05055]
- Lepr (110322802): leptin receptor isoform X1 [K05062]
- Il6 (110317140): interleukin-6 [K05405]
- Lep (110317099): leptin [K05424]
- Itch (110317579): E3 ubiquitin-protein ligase Itchy homolog [K05632; EC 2.3.2.26]
- Irs2 (110336729): insulin receptor substrate 2 [K07187]
- Srebf1 (110331726): sterol regulatory element-binding protein 1 isoform X1 [K07197]
- Prkaa2 (110323060): 5'-AMP-activated protein kinase catalytic subunit alpha-2 isoform X1 [K07198; EC 2.7.11.31]
- Prkaa1 (110328784): 5'-AMP-activated protein kinase catalytic subunit alpha-1 isoform X1 [K07198; EC 2.7.11.31]
- Prkab1 (110312867): 5'-AMP-activated protein kinase subunit beta-1 [K07199]
- Prkab2 (110320445): 5'-AMP-activated protein kinase subunit beta-2 [K07199]
- Prkag2 (110315523): 5'-AMP-activated protein kinase subunit gamma-2 isoform X1 [K07200]
- Prkag3 (110322106): 5'-AMP-activated protein kinase subunit gamma-3 isoform X1 [K07200]
- Prkag1 (110334696): 5'-AMP-activated protein kinase subunit gamma-1 isoform X1 [K07200]
- Ikbkb (110336182): inhibitor of nuclear factor kappa-B kinase subunit beta isoform X1 [K07209; EC 2.7.11.10]
- Ppara (110334863): peroxisome proliferator-activated receptor alpha isoform X1 [K07294]
- Adipoq (110330049): adiponectin [K07296]
- Adipor2 (110316551): adiponectin receptor protein 2 [K07297]
- Adipor1 (110321596): adiponectin receptor protein 1 [K07297]
- 110329381: cytochrome P450 2E1 [K07415; EC 1.14.14.-]
- Rxra (110317492): retinoic acid receptor RXR-alpha [K08524]
- Pparg (110317409): peroxisome proliferator-activated receptor gamma isoform X1 [K08530]
- Nr1h3 (110319594): oxysterols receptor LXR-alpha isoform X1 [K08536]
- 110316223: cytochrome c [K08738]
- 110317786: cytochrome c [K08738]
- 110332378: cytochrome c-like [K08738]
- Gsk3a (110336376): glycogen synthase kinase-3 alpha [K08822; EC 2.7.11.26]
- Ern1 (110331346): serine/threonine-protein kinase/endoribonuclease IRE1 isoform X1 [K08852; EC 2.7.11.1, 3.1.26.-]
- Xbp1 (110330475): LOW QUALITY PROTEIN: X-box-binding protein 1 [K09027]
- Cebpa (110324171): CCAAT/enhancer-binding protein alpha [K09055]
- Mlxip (110312766): MAX-like protein X [K09113]
- Mlxipl (110312977): MAX-like protein X [K09113]
- Mlx (110331262): MAX-like protein X [K09113]
- Ndufb11 (110314570): NADH dehydrogenase [ubiquinone] 1 beta subcomplex subunit 11, mitochondrial [K11351]
- Ndufa12 (110326784): NADH dehydrogenase [ubiquinone] 1 alpha subcomplex subunit 12 isoform X1 [K11352]
- Ndufa13 (110336643): NADH dehydrogenase [ubiquinone] 1 alpha subcomplex subunit 13 [K11353]
- Pklr (110320360): pyruvate kinase PKLR isoform X1 [K12406; EC 2.7.1.40]
- Tgfb1 (110336543): transforming growth factor beta-1 isoform X1 [K13375]
- Irs1 (110321270): insulin receptor substrate 1 [K16172]
- Bcl2l11 (110318278): bcl-2-like protein 11 isoform X1 [K16341]
